# RNA biosynthesis > DNA-dependent RNA polymerase complexes > RNA polymerase V complex > subunit NRPE9

Organism: Solanum lycopersicum
Source: MapMan bin assignment (MapMan store resource 539)

Genes assigned to this bin (1):
- LOC101264221 (DNA-directed RNA polymerases II, IV and V subunit 9A)

Identifier: 15.1.5.7
Parent bin: RNA biosynthesis > DNA-dependent RNA polymerase complexes > RNA polymerase V complex
